Peptidoglycan biosynthesis in Billgrantia montanilacus

Class: Cell wall biogenesis. Proteins placed by automatic annotation (unreviewed entries).

Member: D-alanine--D-alanine ligase (EC 6.3.2.4). Genes: ddl (DU505_04130, A0A368U217)
  2 D-alanine + ATP = D-alanyl-D-alanine + ADP + phosphate + H(+) [RHEA:11224]
Member: UDP-N-acetylmuramate dehydrogenase (EC 1.3.1.98). Genes: murB (DU505_15705, A0A368TT40)
  UDP-N-acetyl-alpha-D-muramate + NADP(+) = UDP-N-acetyl-3-O-(1-carboxyvinyl)-alpha-D-glucosamine + NADPH + H(+) [RHEA:12248]
Member: glutamate racemase (EC 5.1.1.3). Genes: murI (DU505_09460, A0A368TYL0)
  L-glutamate = D-glutamate [RHEA:12813]
Member: UDP-N-acetylmuramoyl-L-alanine--D-glutamate ligase (EC 6.3.2.9). Genes: murD (DU505_04150, A0A368U216)
  UDP-N-acetyl-alpha-D-muramoyl-L-alanine + D-glutamate + ATP = UDP-N-acetyl-alpha-D-muramoyl-L-alanyl-D-glutamate + ADP + phosphate + H(+) [RHEA:16429]
Member: UDP-N-acetylglucosamine 1-carboxyvinyltransferase (EC 2.5.1.7). Genes: murA (DU505_04280, A0A368U4T3)
  phosphoenolpyruvate + UDP-N-acetyl-alpha-D-glucosamine = UDP-N-acetyl-3-O-(1-carboxyvinyl)-alpha-D-glucosamine + phosphate [RHEA:18681]
Member: UDP-N-acetylmuramate--L-alanine ligase (EC 6.3.2.8). Genes: murC (DU505_04135, A0A368U8D9)
  UDP-N-acetyl-alpha-D-muramate + L-alanine + ATP = UDP-N-acetyl-alpha-D-muramoyl-L-alanine + ADP + phosphate + H(+) [RHEA:23372]
Member: UDP-N-acetylmuramoyl-L-alanyl-D-glutamate--2,6-diaminopimelate ligase (EC 6.3.2.13). Genes: murE (DU505_04165, A0A368U2P0)
  UDP-N-acetyl-alpha-D-muramoyl-L-alanyl-D-glutamate + meso-2,6-diaminopimelate + ATP = UDP-N-acetyl-alpha-D-muramoyl-L-alanyl-gamma-D-glutamyl-meso-2,6-diaminopimelate + ADP + phosphate + H(+) [RHEA:23676]
Member: peptidoglycan glycosyltransferase (EC 2.4.99.28). Genes: mtgA (DU505_14335, A0A368TUZ3), DU505_11715 (A0A368TWR6), mrdB (DU505_03930, A0A368U1X2), ftsW (DU505_04145, A0A368U3N0)
  [GlcNAc-(1->4)-Mur2Ac(oyl-L-Ala-gamma-D-Glu-L-Lys-D-Ala-D-Ala)](n)-di-trans,octa-cis-undecaprenyl diphosphate + beta-D-GlcNAc-(1->4)-Mur2Ac(oyl-L-Ala-gamma-D-Glu-L-Lys-D-Ala-D-Ala)-di-trans,octa-cis-undecaprenyl diphosphate = [GlcNAc-(1->4)-Mur2Ac(oyl-L-Ala-gamma-D-Glu-L-Lys-D-Ala-D-Ala)](n+1)-di-trans,octa-cis-undecaprenyl diphosphate + di-trans,octa-cis-undecaprenyl diphosphate + H(+) [RHEA:23708]
Member: UDP-N-acetylmuramoyl-tripeptide--D-alanyl-D-alanine ligase (EC 6.3.2.10). Genes: murF (DU505_04160, A0A368U1U9)
  D-alanyl-D-alanine + UDP-N-acetyl-alpha-D-muramoyl-L-alanyl-gamma-D-glutamyl-meso-2,6-diaminopimelate + ATP = UDP-N-acetyl-alpha-D-muramoyl-L-alanyl-gamma-D-glutamyl-meso-2,6-diaminopimeloyl-D-alanyl-D-alanine + ADP + phosphate + H(+) [RHEA:28374]
Member: phospho-N-acetylmuramoyl-pentapeptide-transferase (EC 2.7.8.13). Genes: mraY (DU505_04155, A0A368U1S8)
  UDP-N-acetyl-alpha-D-muramoyl-L-alanyl-gamma-D-glutamyl-meso-2,6-diaminopimeloyl-D-alanyl-D-alanine + di-trans,octa-cis-undecaprenyl phosphate = di-trans,octa-cis-undecaprenyl diphospho-N-acetyl-alpha-D-muramoyl-L-alanyl-D-glutamyl-meso-2,6-diaminopimeloyl-D-alanyl-D-alanine + UMP [RHEA:28386]
Member: undecaprenyldiphospho-muramoylpentapeptide beta-N-acetylglucosaminyltransferase (EC 2.4.1.227). Genes: murG (DU505_04140, A0A368U3F2)
  di-trans,octa-cis-undecaprenyl diphospho-N-acetyl-alpha-D-muramoyl-L-alanyl-D-glutamyl-meso-2,6-diaminopimeloyl-D-alanyl-D-alanine + UDP-N-acetyl-alpha-D-glucosamine = di-trans,octa-cis-undecaprenyl diphospho-[N-acetyl-alpha-D-glucosaminyl-(1->4)]-N-acetyl-alpha-D-muramoyl-L-alanyl-D-glutamyl-meso-2,6-diaminopimeloyl-D-alanyl-D-alanine + UDP + H(+) [RHEA:31227]
Other members. Genes: DU505_21285 (A0A368TNJ8), mviN (DU505_18415, A0A368TS70), DU505_10345 (A0A368TXJ2), DU505_08550 (A0A368TZ84), DU505_06220 (A0A368U0I7), mrdA (DU505_03935, A0A368U1N8), DU505_03850 (A0A368U200), DU505_03915 (A0A368U2I8), DU505_03840 (A0A368U4L0), ftsI (DU505_04170, A0A368U4S1)
